Clusters of the STRING functional association network
Organism: Capsicum annuum

CHASE domain, and HPT domain superfamily: T459_24293, T459_28070, T459_28889, T459_19792, T459_14328, T459_10527
Ethylene receptor activity, and TMEM222/RTE1: T459_34248, T459_22474, T459_20459, T459_23704, T459_04164, T459_08154, T459_15485, T459_34148, T459_29817, T459_25625, T459_25804, T459_26158, T459_21446, T459_16645, T459_07859
Ethylene receptor activity, and Regulation of stem cell division: T459_22474, T459_23704, T459_08154, T459_15485, T459_34148, T459_25625, T459_25804, T459_26158, T459_21446, T459_16645
Regulation of stem cell division, and Ethylene receptor: T459_22474, T459_23704, T459_25625, T459_25804, T459_26158
Mixed, incl. Protease Do-like, PDZ domain, and Cupin: T459_29933, T459_29987, T459_25530, T459_18983, T459_18592, T459_14598, T459_05008
Mixed, incl. Circadian rhythm - plant, and Basic helix-loop-helix (bHLH) transcription factors ALC-like, plant: T459_25165, T459_31047, T459_17398, T459_09709, T459_13219, T459_11927, T459_20412, T459_19411, T459_35529, T459_33602, T459_32037, T459_30221, T459_30361, T459_30596, T459_27318, T459_28332, T459_28894, T459_25153, T459_25337, T459_25526, T459_25717, T459_26032, T459_26373, T459_26369, T459_22666, T459_22826, T459_23338, T459_21224, T459_21421, T459_19410, T459_19752, T459_15837, T459_16520, T459_17075, T459_17669, T459_17680, T459_17666, T459_14753, T459_15177, T459_12479, T459_13330, T459_07794, T459_08129, T459_10382, T459_10410, T459_04254, T459_05284, T459_02010, T459_02128, T459_02127, T459_02654, T459_03870, T459_13399
Mixed, incl. Circadian rhythm - plant, and Photoreceptor activity: T459_25165, T459_31047, T459_17398, T459_09709, T459_13219, T459_11927, T459_19411, T459_35529, T459_33602, T459_32037, T459_30221, T459_30361, T459_30596, T459_27318, T459_28332, T459_28894, T459_25153, T459_25337, T459_25526, T459_25717, T459_26032, T459_26373, T459_26369, T459_22826, T459_23338, T459_21224, T459_21421, T459_19410, T459_19752, T459_15837, T459_16520, T459_17075, T459_17680, T459_17666, T459_14753, T459_15177, T459_12479, T459_07794, T459_08129, T459_10410, T459_04254, T459_05284, T459_02010, T459_02128, T459_02127, T459_02654, T459_03870, T459_13399
Mixed, incl. Circadian rhythm - plant, and Phytochrome A/B/C/D/E-like, histidine-kinase-related domain: T459_25165, T459_31047, T459_17398, T459_09709, T459_11927, T459_19411, T459_35529, T459_33602, T459_32037, T459_30221, T459_30361, T459_30596, T459_28894, T459_25153, T459_25337, T459_25526, T459_25717, T459_26032, T459_26369, T459_22826, T459_23338, T459_21224, T459_21421, T459_19410, T459_19752, T459_15837, T459_17075, T459_17680, T459_17666, T459_14753, T459_15177, T459_12479, T459_07794, T459_08129, T459_10410, T459_05284, T459_02010, T459_02128, T459_02127, T459_02654, T459_03870, T459_13399
Mixed, incl. Circadian rhythm - plant, and Phytochrome A/B/C/D/E-like, histidine-kinase-related domain: T459_25165, T459_31047, T459_17398, T459_09709, T459_11927, T459_19411, T459_35529, T459_33602, T459_32037, T459_30221, T459_30361, T459_30596, T459_28894, T459_25153, T459_25337, T459_25526, T459_25717, T459_26032, T459_26369, T459_22826, T459_23338, T459_21224, T459_19410, T459_19752, T459_15837, T459_17680, T459_15177, T459_12479, T459_07794, T459_10410, T459_05284, T459_02010, T459_02128, T459_02127, T459_02654, T459_03870, T459_13399
Mixed, incl. Circadian rhythm - plant, and LNK family: T459_25165, T459_31047, T459_17398, T459_09709, T459_11927, T459_19411, T459_33602, T459_32037, T459_30221, T459_30361, T459_30596, T459_28894, T459_25153, T459_25337, T459_25526, T459_25717, T459_26032, T459_26369, T459_22826, T459_23338, T459_21224, T459_19410, T459_15837, T459_17680, T459_15177, T459_12479, T459_07794, T459_10410, T459_02128, T459_02127, T459_02654, T459_13399
Circadian rhythm - plant, and LNK family: T459_31047, T459_17398, T459_11927, T459_19411, T459_33602, T459_32037, T459_30361, T459_30596, T459_28894, T459_25153, T459_25337, T459_25526, T459_25717, T459_26032, T459_23338, T459_21224, T459_19410, T459_15837, T459_17680, T459_15177, T459_12479, T459_07794, T459_10410, T459_02128, T459_02127, T459_02654
Circadian rhythm - plant, and GIGANTEA: T459_31047, T459_17398, T459_11927, T459_19411, T459_33602, T459_30596, T459_28894, T459_25337, T459_25526, T459_23338, T459_21224, T459_19410, T459_17680, T459_12479, T459_07794, T459_10410, T459_02128, T459_02127
Circadian rhythm - plant: T459_31047, T459_17398, T459_11927, T459_19411, T459_33602, T459_30596, T459_28894, T459_25337, T459_21224, T459_17680, T459_12479, T459_07794, T459_02127
Protein EARLY FLOWERING 3-like, and Cryptochrome, plant: T459_31047, T459_17398, T459_11927, T459_28894, T459_07794, T459_02127
GIGANTEA, and Kelch repeat type 2: T459_19411, T459_30596, T459_21224, T459_17680, T459_12479
Mixed, incl. LNK family, and Negative regulation of circadian rhythm: T459_32037, T459_30361, T459_25153, T459_25717, T459_26032, T459_02654
Mixed, incl. Protein PHYTOCHROME KINASE SUBSTRATE, and Blue light photoreceptor activity: T459_13219, T459_27318, T459_28332, T459_26373, T459_16520, T459_04254
Basic helix-loop-helix (bHLH) transcription factors ALC-like, plant, and Transcription factor IBH1-like: T459_20412, T459_22666, T459_17669, T459_13330, T459_10382
Mono-/di-acylglycerol lipase, N-terminal, and Calcium/phospholipid-binding: T459_21792, T459_31143, T459_20953, T459_15427, T459_09370
Mixed, incl. Regulation of stem cell division, and Glycosyl transferase family group 2: T459_12821, T459_15090, T459_33204, T459_30010, T459_30300, T459_25196, T459_22601, T459_23550, T459_20414, T459_16432, T459_16554, T459_17336, T459_11233, T459_11946, T459_12083, T459_10485, T459_00096, T459_00955, T459_03943
Mixed, incl. Chitin recognition protein, and Glycosyl transferase family group 2: T459_12821, T459_30010, T459_30300, T459_22601, T459_23550, T459_16432, T459_12083, T459_10485, T459_00096, T459_03943
Chitin recognition protein, and Glycosyl transferase family group 2: T459_12821, T459_16432, T459_10485, T459_00096, T459_03943
Armadillo/beta-catenin-like repeat, and PPM-type phosphatase, divalent cation binding: T459_15090, T459_33204, T459_20414, T459_16554, T459_17336, T459_11946
FAD binding domain , and IPP transferase: T459_23598, T459_26045, T459_05764, T459_02769, T459_06498, T459_13048, T459_35740, T459_26831, T459_28226, T459_26259, T459_26519, T459_24347, T459_24400, T459_21308, T459_19032, T459_19034, T459_19036, T459_20216, T459_13621, T459_13341, T459_13306, T459_04434, T459_05011, T459_05152, T459_05750, T459_05768, T459_05765, T459_05769, T459_05772, T459_05778, T459_05770, T459_05767, T459_05780, T459_05773, T459_05774, T459_05766, T459_06207, T459_00120, T459_00935
FAD binding domain , and Osmosensor activity: T459_05764, T459_35740, T459_28226, T459_24347, T459_24400, T459_19032, T459_19034, T459_19036, T459_20216, T459_13341, T459_13306, T459_04434, T459_05152, T459_05750, T459_05768, T459_05765, T459_05769, T459_05772, T459_05778, T459_05770, T459_05767, T459_05773, T459_05774, T459_05766, T459_06207, T459_00935
Oxygen oxidoreductase covalent FAD-binding site, and Cytokinin dehydrogenase 1, FAD and cytokinin binding: T459_05764, T459_24347, T459_24400, T459_13341, T459_13306, T459_04434, T459_05152, T459_05750, T459_05768, T459_05769, T459_05778, T459_05767, T459_05773, T459_05774, T459_06207, T459_00935
Cytokinin dehydrogenase, C-terminal domain superfamily, and Oxygen oxidoreductase covalent FAD-binding site: T459_24347, T459_24400, T459_13341, T459_13306, T459_05152, T459_05768, T459_05769, T459_05778, T459_05774, T459_06207, T459_00935
Hormone catabolic process, and Oxygen oxidoreductase covalent FAD-binding site: T459_24347, T459_24400, T459_05152, T459_05769, T459_05778
FAD-binding, type PCMH-like superfamily: T459_35740, T459_19034, T459_19036, T459_05765, T459_05772, T459_05766
Zeatin biosynthesis, and Cytokinin biosynthesis: T459_23598, T459_26045, T459_02769, T459_06498, T459_13048, T459_26831, T459_26259, T459_26519, T459_13621, T459_00120
IPP transferase, and Cytokinin dehydrogenase 1, FAD and cytokinin binding: T459_02769, T459_06498, T459_26831, T459_26259, T459_26519
Mixed, incl. Probable lipid transfer, and Probable inactive purple acid phosphatase 14/16/28/29: T459_19445, T459_14847, T459_33908, T459_32497, T459_28689, T459_23695, T459_19035, T459_19033, T459_20678, T459_16014, T459_16221, T459_16419, T459_18158, T459_09291, T459_00741, T459_00742, T459_01697, T459_02261, T459_04045
Mixed, incl. Probable inactive purple acid phosphatase 14/16/28/29, and Protein of unknown function DUF674: T459_19445, T459_14847, T459_33908, T459_32497, T459_28689, T459_23695, T459_16221, T459_16419, T459_09291, T459_01697, T459_02261
Mixed, incl. Probable inactive purple acid phosphatase 14/16/28/29, and Protein of unknown function DUF674: T459_14847, T459_33908, T459_28689, T459_16221, T459_01697
Plant lipid transfer protein / seed storage protein / trypsin-alpha amylase inhibitor domain family, and Acyl-CoA N-acyltransferase: T459_32497, T459_23695, T459_16419, T459_09291, T459_02261
Mixed, incl. Probable lipid transfer, and Fascin: T459_19035, T459_19033, T459_20678, T459_16014, T459_00741, T459_00742
Pentose and glucuronate interconversions: T459_02745, T459_22779, T459_23548, T459_24468, T459_31191, T459_31192, T459_31380, T459_20808, T459_04248, T459_10195, T459_06419, T459_07097, T459_06959, T459_09164, T459_12104, T459_07318, T459_15417, T459_23235, T459_32858, T459_33701, T459_33702, T459_32957, T459_32841, T459_31852, T459_30582, T459_27397, T459_27716, PG, T459_22555, T459_24010, T459_18700, T459_20884, T459_15667, T459_17727, T459_18459, T459_18447, T459_13650, T459_13874, T459_15567, T459_11626, T459_11744, T459_13281, T459_08236, Upa8, T459_10186, T459_10513, T459_04086, T459_05851, T459_05854, T459_00597, T459_02441, T459_02442, T459_02540, PME1
Pentose and glucuronate interconversions: T459_02745, T459_22779, T459_23548, T459_31191, T459_31192, T459_31380, T459_20808, T459_04248, T459_10195, T459_06419, T459_06959, T459_09164, T459_12104, T459_07318, T459_15417, T459_23235, T459_33701, T459_33702, T459_32957, T459_32841, T459_31852, T459_30582, T459_27397, T459_27716, PG, T459_22555, T459_24010, T459_18700, T459_20884, T459_15667, T459_17727, T459_18447, T459_13874, T459_15567, T459_11626, T459_11744, T459_13281, T459_10186, T459_10513, T459_04086, T459_05851, T459_05854, T459_02441, T459_02540, PME1
Pentose and glucuronate interconversions: T459_02745, T459_22779, T459_23548, T459_31191, T459_31192, T459_20808, T459_04248, T459_10195, T459_06419, T459_09164, T459_12104, T459_07318, T459_15417, T459_23235, T459_32957, T459_32841, T459_31852, T459_30582, T459_27397, T459_27716, T459_22555, T459_24010, T459_18700, T459_20884, T459_15667, T459_17727, T459_15567, T459_11626, T459_11744, T459_10513, T459_04086, T459_05851, T459_05854, T459_02441, T459_02540, PME1
Pentose and glucuronate interconversions: T459_02745, T459_22779, T459_31192, T459_20808, T459_04248, T459_10195, T459_06419, T459_09164, T459_15417, T459_23235, T459_32957, T459_32841, T459_31852, T459_30582, T459_27397, T459_27716, T459_22555, T459_24010, T459_20884, T459_15667, T459_17727, T459_15567, T459_11744, T459_10513, T459_05854, T459_02441, T459_02540
